Protein homeostasis > ubiquitin-proteasome system > ubiquitin-fold protein conjugation > UFM conjugation > UFM-ligase E3 protein
Acer truncatum, MapMan bin assignment (PLAZA 5.0)

Identifier: 19.2.2.6.4
Parent bin: Protein homeostasis > ubiquitin-proteasome system > ubiquitin-fold protein conjugation > UFM conjugation

Genes assigned to this bin (1):
- Atru.chr3.3796
